Pathway: Fructose and mannose metabolism - Flavobacterium flavipigmentatum
KEGG pathway ffv00051
Organism: Flavobacterium flavipigmentatum (Prokaryotes > Bacteria > Bacteroidota > Flavobacterium)
Derived from the reference map by orthology, which does not show that the pathway is active here.
Class: Metabolism > Carbohydrate metabolism

[GDP-Man biosynthesis, Fru-6P => GDP-Man (module M01000, complete in this genome)]
Step 1: D-Fructose 6-phosphate <=> D-Mannose 6-phosphate. D-Mannose 6-phosphate <=> D-Fructose 6-phosphate (R00772, EC 5.3.1.8). Catalysed by mannose-6-phosphate isomerase: LNP22_01675.
Step 2: D-Mannose 6-phosphate <=> D-Mannose 1-phosphate (R01818, EC 5.4.2.8). Catalysed by phosphomannomutase: glmM (LNP22_15990).
Step 3: D-Mannose 1-phosphate => GDP-mannose. GTP + D-Mannose 1-phosphate <=> Diphosphate + GDP-mannose (R00885, EC 2.7.7.13). Catalysed by mannose-1-phosphate guanylyltransferase: LNP22_02045.

[Further reactions]
D-Fructose => D-Fructose 6-phosphate. ATP + D-Fructose <=> ADP + D-Fructose 6-phosphate (R00760, EC 2.7.1.4). Catalysed by fructokinase: LNP22_15740.
D-Fructose 6-phosphate => D-Fructose 1,6-bisphosphate. ATP + D-Fructose 6-phosphate <=> ADP + D-Fructose 1,6-bisphosphate (R00756, EC 2.7.1.11). Catalysed by 6-phosphofructokinase 1: pfkA (LNP22_16425); 6-phosphofructokinase 2: LNP22_04310.
D-Fructose 1,6-bisphosphate => D-Fructose 6-phosphate. D-Fructose 1,6-bisphosphate + H2O <=> D-Fructose 6-phosphate + Orthophosphate (R00762, EC 3.1.3.11). Catalysed by fructose-1,6-bisphosphatase I: fbp (LNP22_03180).
D-Fructose 1,6-bisphosphate <=> D-Glyceraldehyde 3-phosphate. D-Fructose 1,6-bisphosphate <=> Glycerone phosphate + D-Glyceraldehyde 3-phosphate (R01068, EC 4.1.2.13). Catalysed by fructose-bisphosphate aldolase, class II: fbaA (LNP22_07145).
D-Glyceraldehyde 3-phosphate <=> Glycerone phosphate (R01015, EC 5.3.1.1). Catalysed by triosephosphate isomerase (TIM): tpiA (LNP22_12145).
D-Fructose 1-phosphate <=> Glycerone phosphate + D-Glyceraldehyde (R02568, EC 4.1.2.13). Catalysed by fructose-bisphosphate aldolase, class II: fbaA.
Fructan => D-Fructose. Fructan(n+1) + H2O <=> D-Fructose + Fructan(n) (R00879, EC 3.2.1.80). Catalysed by fructan beta-fructosidase: LNP22_15765.
alpha-D-Glucose <=> D-Fructose (R00878, EC 5.3.1.5). Catalysed by xylose isomerase: xylA (LNP22_15920).
D-Allose 6-phosphate <=> D-Allulose 6-phosphate (R09030, EC 5.3.1.6). Catalysed by ribose 5-phosphate isomerase B: rpiB (LNP22_05180).

[Modules complete in this genome]
GDP-Man biosynthesis, Fru-6P => GDP-Man (M01000)
